A KEGG organism pathway
Organism: Caldisphaera lagunensis (Prokaryotes > Archaea > Thermoproteota > Caldisphaera)
Projected from a reference pathway through KEGG orthologs, so not all of it need apply to this organism.

## Genes
  Calag_1393: DNA polymerase sliding clamp subunit [K04802]
  Calag_0208: DNA polymerase sliding clamp subunit [K04802]
  Calag_0394: proliferating cell nuclear antigen PCNA [K04802]
  Calag_1450: ATP-dependent DNA ligase [K10747; EC 6.5.1.1, 6.5.1.6, 6.5.1.7]

The pathway described above: Mismatch repair - Caldisphaera lagunensis
KEGG pathway clg03430
Class: Genetic Information Processing > Replication and repair

DNA mismatch repair (MMR) is a highly conserved biological pathway that plays a key role in maintaining genomic stability. MMR corrects DNA mismatches generated during DNA replication, thereby preventing mutations from becoming permanent in dividing cells. MMR also suppresses homologous recombination and was recently shown to play a role in DNA damage signaling. Defects in MMR are associated with genome-wide instability, predisposition to certain types of cancer including HNPCC, resistance to certain chemotherapeutic agents, and abnormalities in meiosis and sterility in mammalian systems. The Escherichia coli MMR pathway has been extensively studied and is well characterized. In E. coli, the mismatch-activated MutS-MutL-ATP complex licenses MutH to incise the nearest unmethylated GATC sequence. UvrD and an exonuclease generate a gap. This gap is filled by pol III and DNA ligase. The GATC sites are then methylated by Dam. Several human MMR proteins have been identified based on their homology to E. coli MMR proteins. These include human homologs of MutS and MutL. Although E. coli MutS and MutL proteins are homodimers, human MutS and MutL homologs are heterodimers. The role of hemimethylated dGATC sites as a signal for strand discrimination is not conserved from E. coli to human. Human MMR is presumed to be nick-directed in vivo, and is thought to discriminate daughter and template strands using a strand-specific nick.
